Organism: Granulicella pectinivorans. Proteins placed by automatic annotation (unreviewed entries).

Member: apolipoprotein N-acyltransferase (EC 2.3.1.269). Genes: lnt (SAMN05421771_4278, A0A1I6N181)
  N-terminal S-1,2-diacyl-sn-glyceryl-L-cysteinyl-[lipoprotein] + a glycerophospholipid = N-acyl-S-1,2-diacyl-sn-glyceryl-L-cysteinyl-[lipoprotein] + a 2-acyl-sn-glycero-3-phospholipid + H(+) [RHEA:48228]

Pathway: lipoprotein biosynthesis (N-acyl transfer) (protein modification) in Granulicella pectinivorans.
